Organism: Aquitalea magnusonii H3, genome GCF_002217795.2 (Betaproteobacteria); 15 of 25 orthologous groups of one pathway present.

- TssA, Type VI secretion system cap component TssA/VasJ/EvfE, contains ImpA_N domain (COG3515): DLM_RS07920 (WP_089084236.1, 361 aa), DLM_RS14310 (WP_089084667.1, 521 aa)
- TssB, Type VI secretion system sheath component TssB/VipA/Hcp2 (COG3516): DLM_RS08060 (WP_089084307.1, 172 aa), DLM_RS14300 (WP_089084669.1, 168 aa)
- TssC, Type VI secretion system sheath component TssC/VipB (COG3517): DLM_RS08065 (WP_089084306.1, 494 aa), DLM_RS14305 (WP_089084668.1, 513 aa)
- TssD, Type VI secretion system tube protein TssD/Hcp (COG3157): DLM_RS08070 (WP_089084305.1, 165 aa), DLM_RS14350 (WP_089084659.1, 161 aa)
- TssE, Type VI secretion system baseplate component TssE (COG3518): DLM_RS08025 (WP_089084312.1, 159 aa), DLM_RS14330 (WP_089084663.1, 165 aa)
- TssF, Type VI secretion system baseplate component TssF/VasA (COG3519): DLM_RS07945 (WP_089084241.1, 619 aa), DLM_RS07955 (WP_231960130.1, 204 aa), DLM_RS14315 (WP_089084666.1, 587 aa)
- TssG, Type VI secretion system baseplate component TssG (COG3520): DLM_RS07940 (WP_089084240.1, 345 aa), DLM_RS14320 (WP_089084665.1, 331 aa)
- TssI, Type VI secretion system spike component VgrG/TssI (COG3501): DLM_RS00170 (WP_119313176.1, 923 aa), DLM_RS06610 (WP_119313212.1, 881 aa), DLM_RS08020 (WP_119313214.1, 885 aa), DLM_RS10835 (WP_119313235.1, 877 aa), DLM_RS14355 (WP_167467121.1, 777 aa), DLM_RS17480 (WP_089085182.1, 763 aa), DLM_RS17695 (WP_119313266.1, 949 aa), DLM_RS18315 (WP_119313271.1, 921 aa), DLM_RS18350 (WP_119313273.1, 881 aa)
- TssJ, Type VI secretion system outer membrane lipoprotein TssJ/VasD/EvfM/SciN (COG3521): DLM_RS08040 (WP_089084309.1, 177 aa), DLM_RS14325 (WP_167467119.1, 211 aa)
- TssK, Type VI secretion system baseplate component TssK/ImpJ/VasE (COG3522): DLM_RS08035 (WP_089084310.1, 448 aa), DLM_RS14335 (WP_167467120.1, 449 aa)
- TssL, Type VI secretion system membrane component TssL/VasF/DotU (COG3455): DLM_RS08030 (WP_089084311.1, 234 aa), DLM_RS14340 (WP_089084661.1, 214 aa)
- TssM, Type VI secretion system membrane component TssM/ImcF/VasK (COG3523): DLM_RS08050 (WP_269461357.1, 1269 aa), DLM_RS14395 (WP_089084650.1, 1088 aa), DLM_RS17500 (WP_089085186.1, 1081 aa)
- PAAR, Type VI secretion system tip component, contains N-terminal Pro-Ala-Ala-Arg (PAAR) domain (COG4104): DLM_RS04415 (WP_089084325.1, 88 aa), DLM_RS06580 (WP_231960106.1, 417 aa), DLM_RS07925 (WP_089084237.1, 87 aa)
- TagF, Type VI secretion system regulator TagF/ImpM/SciT (COG3913): DLM_RS08055 (WP_089084308.1, 338 aa)
- TsiV, Type VI secretion system immunity protein TsiV (COG6046): DLM_RS17685 (WP_089084114.1, 394 aa)
Not found in this genome: TssN (COG6047), TssO (COG6048), Fha1 (COG3456), TagJ (COG4455), TagO (COG6040), Tai4 (COG6045), Tsi6 (COG6042), Tsi6 (COG6043), Tae4 (COG6044), VasL (COG6041)

Pathway or system: Type VI secretion system.
